Pathway: Pentose phosphate pathway - Lactococcus garvieae Lg2
KEGG pathway lgv00030
Organism: Lactococcus garvieae Lg2 (Prokaryotes > Bacteria > Bacilli > Lactococcus)
Derived from the reference map by orthology, which does not show that the pathway is active here.
Class: Metabolism > Carbohydrate metabolism

Pentose phosphate pathway, oxidative phase, glucose-6P => ribulose-5P (module M00006, complete in this genome)
(1) beta-D-Glucose 6-phosphate => D-Glucono-1,5-lactone 6-phosphate. beta-D-Glucose 6-phosphate + NADP+ <=> D-Glucono-1,5-lactone 6-phosphate + NADPH + H+ (R02736, EC 1.1.1.363, 1.1.1.49). Catalysed by glucose-6-phosphate 1-dehydrogenase: LCGL_1926. Alternatively: beta-D-Glucose 6-phosphate + NAD+ <=> D-Glucono-1,5-lactone 6-phosphate + NADH + H+ (R10907, EC 1.1.1.363). Catalysed by glucose-6-phosphate 1-dehydrogenase: LCGL_1926.
(2) D-Glucono-1,5-lactone 6-phosphate => 6-Phospho-D-gluconate. D-Glucono-1,5-lactone 6-phosphate + H2O <=> 6-Phospho-D-gluconate (R02035, EC 3.1.1.31). Catalysed by 6-phosphogluconolactonase: LCGL_1882.
(3) 6-Phospho-D-gluconate => D-Ribulose 5-phosphate. 6-Phospho-D-gluconate + NADP+ <=> D-Ribulose 5-phosphate + CO2 + NADPH + H+ (R01528, EC 1.1.1.44). Catalysed by 6-phosphogluconate dehydrogenase: LCGL_1278, LCGL_1534. Alternatively: 6-Phospho-D-gluconate + NAD+ <=> D-Ribulose 5-phosphate + CO2 + NADH + H+ (R10221, EC 1.1.1.343). Catalysed by 6-phosphogluconate dehydrogenase: LCGL_1278, LCGL_1534.

Pentose phosphate pathway (Pentose phosphate cycle) (module M00004, partly present)
(1) beta-D-Glucose 6-phosphate => D-Glucono-1,5-lactone 6-phosphate. Reaction R02736 (LCGL_1926), as in step 1 of module M00006. Alternatively: Reaction R10907 (LCGL_1926), as in step 1 of module M00006.
(2) D-Glucono-1,5-lactone 6-phosphate => 6-Phospho-D-gluconate. Reaction R02035 (LCGL_1882), as in step 2 of module M00006.
(3) 6-Phospho-D-gluconate => D-Ribulose 5-phosphate. Reaction R01528 (LCGL_1278, LCGL_1534), as in step 3 of module M00006. Alternatively: Reaction R10221 (LCGL_1278, LCGL_1534), as in step 3 of module M00006.
(4) D-Ribulose 5-phosphate <=> D-Xylulose 5-phosphate (R01529, EC 5.1.3.1). Catalysed by ribulose-phosphate 3-epimerase: LCGL_1685.
(5) From the product of step 3: D-Ribulose 5-phosphate <=> D-Ribose 5-phosphate. D-Ribose 5-phosphate <=> D-Ribulose 5-phosphate (R01056, EC 5.3.1.6). Catalysed by ribose 5-phosphate isomerase A: LCGL_1934.
(6) D-Ribose 5-phosphate + D-Xylulose 5-phosphate <=> Sedoheptulose 7-phosphate + D-Glyceraldehyde 3-phosphate. Sedoheptulose 7-phosphate + D-Glyceraldehyde 3-phosphate <=> D-Ribose 5-phosphate + D-Xylulose 5-phosphate (R01641, EC 2.2.1.1). Catalysed by transketolase: LCGL_0662.
(7) Sedoheptulose 7-phosphate + D-Glyceraldehyde 3-phosphate <=> D-Erythrose 4-phosphate + D-Fructose 6-phosphate. Reaction R08575. No gene is listed for this step.
(8) D-Erythrose 4-phosphate + D-Xylulose 5-phosphate <=> D-Fructose 6-phosphate + D-Glyceraldehyde 3-phosphate. D-Fructose 6-phosphate + D-Glyceraldehyde 3-phosphate <=> D-Erythrose 4-phosphate + D-Xylulose 5-phosphate (R01067, EC 2.2.1.1). Catalysed by transketolase: LCGL_0662.
(9) D-Fructose 6-phosphate <=> alpha-D-Glucose 6-phosphate. alpha-D-Glucose 6-phosphate <=> D-Fructose 6-phosphate (R13199, EC 5.3.1.9). Catalysed by glucose-6-phosphate isomerase: LCGL_1887.
(10) alpha-D-Glucose 6-phosphate <=> beta-D-Glucose 6-phosphate (R02739, EC 5.3.1.9). Catalysed by glucose-6-phosphate isomerase: LCGL_1887.

Formaldehyde assimilation, ribulose monophosphate pathway (module M00345, partly present)
(1) D-Ribulose 5-phosphate + Formaldehyde <=> D-arabino-Hex-3-ulose 6-phosphate. Reaction R05338. No gene is listed for this step.
(2) D-arabino-Hex-3-ulose 6-phosphate <=> D-Fructose 6-phosphate. Reaction R05339. No gene is listed for this step.
(3) D-Fructose 6-phosphate => D-Fructose 1,6-bisphosphate. ATP + D-Fructose 6-phosphate <=> ADP + D-Fructose 1,6-bisphosphate (R00756, EC 2.7.1.11). Catalysed by 6-phosphofructokinase 1: LCGL_1337.
(4) D-Fructose 1,6-bisphosphate <=> D-Glyceraldehyde 3-phosphate. D-Fructose 1,6-bisphosphate <=> Glycerone phosphate + D-Glyceraldehyde 3-phosphate (R01068, EC 4.1.2.13). Catalysed by fructose-bisphosphate aldolase, class II: LCGL_1483, LCGL_1673.

Further reactions
2-Dehydro-3-deoxy-6-phospho-D-gluconate <=> D-Glyceraldehyde 3-phosphate + Pyruvate (R05605, EC 4.1.2.14). Catalysed by 2-dehydro-3-deoxyphosphogluconate aldolase / (4S)-4-hydroxy-2-oxoglutarate aldolase: LCGL_0629.
D-Ribose 5-phosphate <=> 5-Phospho-alpha-D-ribose 1-diphosphate. ATP + D-Ribose 5-phosphate <=> AMP + 5-Phospho-alpha-D-ribose 1-diphosphate (R01049, EC 2.7.6.1). Catalysed by ribose-phosphate pyrophosphokinase: LCGL_0709, LCGL_1624.
D-Fructose 1,6-bisphosphate => D-Fructose 6-phosphate. D-Fructose 1,6-bisphosphate + H2O <=> D-Fructose 6-phosphate + Orthophosphate (R00762, EC 3.1.3.11). Catalysed by fructose-1,6-bisphosphatase III: LCGL_1494.
alpha-D-Glucose 6-phosphate <=> beta-D-Fructose 6-phosphate (R02740, EC 5.3.1.9). Catalysed by glucose-6-phosphate isomerase: LCGL_1887.
D-Gluconic acid => 6-Phospho-D-gluconate. ATP + D-Gluconic acid <=> ADP + 6-Phospho-D-gluconate (R01737, EC 2.7.1.12). Catalysed by gluconokinase: LCGL_1277.
D-Ribose <=> D-Ribose 5-phosphate. ATP + D-Ribose <=> ADP + D-Ribose 5-phosphate (R01051, EC 2.7.1.15). Catalysed by ribokinase: LCGL_0967.
alpha-D-Ribose 1-phosphate <=> D-Ribose 5-phosphate (R01057, EC 5.4.2.2, 5.4.2.7). Catalysed by phosphoglucomutase: LCGL_1596; phosphopentomutase: LCGL_0737.
2-Deoxy-D-ribose 1-phosphate <=> 2-Deoxy-D-ribose 5-phosphate (R02749, EC 5.4.2.7). Catalysed by phosphopentomutase: LCGL_0737.
2-Deoxy-D-ribose 5-phosphate <=> D-Glyceraldehyde 3-phosphate. 2-Deoxy-D-ribose 5-phosphate <=> D-Glyceraldehyde 3-phosphate + Acetaldehyde (R01066, EC 4.1.2.4). Catalysed by deoxyribose-phosphate aldolase: LCGL_1178.
Deoxyribose <=> 2-Deoxy-D-ribose 5-phosphate. 2-Deoxy-D-ribose 5-phosphate + ADP <=> Deoxyribose + ATP (R02750, EC 2.7.1.15). Catalysed by ribokinase: LCGL_0967.

Modules complete in this genome
PRPP biosynthesis, ribose-5P => PRPP (M00005)
Pentose phosphate pathway, oxidative phase, glucose-6P => ribulose-5P (M00006)
